SapurV1A.0015s0840 targets (part 1 of 2)
Salix purpurea, PlantRegMap

Method: promoter motif matches that lie in conserved elements or pass the FunTFBS conservation filter

Targets with a functional binding site (FunTFBS) (611):
SapurV1A.0001s0030 SapurV1A.0001s0120 SapurV1A.0001s1080 SapurV1A.0001s2210 SapurV1A.0001s2220 SapurV1A.0001s2530 SapurV1A.0001s2810 SapurV1A.0002s0840 SapurV1A.0002s0860 SapurV1A.0003s0430 SapurV1A.0003s0720 SapurV1A.0005s0410 SapurV1A.0006s0520 SapurV1A.0006s1490 SapurV1A.0007s0030 SapurV1A.0007s0930 SapurV1A.0008s0140 SapurV1A.0008s0930 SapurV1A.0009s0340 SapurV1A.0009s0370 SapurV1A.0009s0730 SapurV1A.0009s0780 SapurV1A.0009s1390 SapurV1A.0010s0260 SapurV1A.0010s0460
SapurV1A.0010s0680 SapurV1A.0010s0870 SapurV1A.0010s0880 SapurV1A.0010s0920 SapurV1A.0011s0650 SapurV1A.0013s0020 SapurV1A.0013s0180 SapurV1A.0013s0490 SapurV1A.0013s0880 SapurV1A.0014s1110 SapurV1A.0015s0840 SapurV1A.0017s0610 SapurV1A.0018s0090 SapurV1A.0018s0240 SapurV1A.0018s0460 SapurV1A.0018s0690 SapurV1A.0018s0900 SapurV1A.0020s0130 SapurV1A.0021s0870 SapurV1A.0021s0930 SapurV1A.0022s0320 SapurV1A.0023s0240 SapurV1A.0023s0350 SapurV1A.0023s0830 SapurV1A.0024s0290
SapurV1A.0024s0720 SapurV1A.0025s0290 SapurV1A.0025s0560 SapurV1A.0027s0350 SapurV1A.0027s0460 SapurV1A.0028s0060 SapurV1A.0029s0340 SapurV1A.0029s0520 SapurV1A.0029s0830 SapurV1A.0031s0250 SapurV1A.0032s0110 SapurV1A.0032s0660 SapurV1A.0033s0160 SapurV1A.0033s0420 SapurV1A.0033s0430 SapurV1A.0034s0780 SapurV1A.0035s0660 SapurV1A.0036s0030 SapurV1A.0036s0600 SapurV1A.0036s0930 SapurV1A.0036s1250 SapurV1A.0037s0280 SapurV1A.0038s0110 SapurV1A.0038s0450 SapurV1A.0039s0340
SapurV1A.0041s0530 SapurV1A.0042s0180 SapurV1A.0042s0220 SapurV1A.0043s0560 SapurV1A.0045s0050 SapurV1A.0045s0310 SapurV1A.0045s0390 SapurV1A.0047s0100 SapurV1A.0048s0230 SapurV1A.0048s0440 SapurV1A.0048s0590 SapurV1A.0048s0600 SapurV1A.0048s0630 SapurV1A.0048s0650 SapurV1A.0049s0260 SapurV1A.0049s0450 SapurV1A.0050s0090 SapurV1A.0050s0590 SapurV1A.0050s0610 SapurV1A.0051s0490 SapurV1A.0052s0850 SapurV1A.0055s0040 SapurV1A.0057s0030 SapurV1A.0057s0290 SapurV1A.0057s0410
SapurV1A.0061s0280 SapurV1A.0061s0310 SapurV1A.0062s0070 SapurV1A.0062s0250 SapurV1A.0062s0320 SapurV1A.0063s0030 SapurV1A.0063s0050 SapurV1A.0064s0270 SapurV1A.0064s0350 SapurV1A.0065s0130 SapurV1A.0065s0240 SapurV1A.0065s0250 SapurV1A.0066s0190 SapurV1A.0069s0070 SapurV1A.0070s0310 SapurV1A.0070s0350 SapurV1A.0070s0830 SapurV1A.0071s0090 SapurV1A.0071s0600 SapurV1A.0073s0080 SapurV1A.0074s0260 SapurV1A.0074s0390 SapurV1A.0076s0160 SapurV1A.0076s0170 SapurV1A.0076s0370
SapurV1A.0077s0590 SapurV1A.0077s0600 SapurV1A.0078s0030 SapurV1A.0078s0330 SapurV1A.0079s0060 SapurV1A.0079s0100 SapurV1A.0079s0140 SapurV1A.0079s0250 SapurV1A.0079s0410 SapurV1A.0081s0240 SapurV1A.0081s0340 SapurV1A.0081s0590 SapurV1A.0082s0460 SapurV1A.0083s0250 SapurV1A.0083s0500 SapurV1A.0086s0280 SapurV1A.0088s0250 SapurV1A.0090s0790 SapurV1A.0092s0150 SapurV1A.0092s0330 SapurV1A.0092s0560 SapurV1A.0093s0260 SapurV1A.0093s0490 SapurV1A.0094s0020 SapurV1A.0094s0200
SapurV1A.0094s0330 SapurV1A.0095s0370 SapurV1A.0097s0170 SapurV1A.0097s0240 SapurV1A.0098s0400 SapurV1A.0099s0340 SapurV1A.0102s0060 SapurV1A.0102s0290 SapurV1A.0102s0400 SapurV1A.0102s0410 SapurV1A.0103s0070 SapurV1A.0105s0270 SapurV1A.0107s0150 SapurV1A.0108s0330 SapurV1A.0112s0090 SapurV1A.0115s0110 SapurV1A.0115s0490 SapurV1A.0118s0320 SapurV1A.0118s0350 SapurV1A.0119s0030 SapurV1A.0119s0060 SapurV1A.0121s0030 SapurV1A.0122s0490 SapurV1A.0122s0500 SapurV1A.0127s0050
SapurV1A.0127s0220 SapurV1A.0130s0050 SapurV1A.0134s0290 SapurV1A.0135s0350 SapurV1A.0136s0040 SapurV1A.0136s0510 SapurV1A.0137s0080 SapurV1A.0138s0020 SapurV1A.0139s0080 SapurV1A.0139s0100 SapurV1A.0139s0270 SapurV1A.0140s0320 SapurV1A.0141s0210 SapurV1A.0147s0020 SapurV1A.0149s0090 SapurV1A.0151s0060 SapurV1A.0158s0090 SapurV1A.0158s0310 SapurV1A.0158s0450 SapurV1A.0161s0320 SapurV1A.0162s0220 SapurV1A.0162s0420 SapurV1A.0163s0230 SapurV1A.0164s0330 SapurV1A.0164s0480
SapurV1A.0166s0060 SapurV1A.0166s0330 SapurV1A.0168s0340 SapurV1A.0168s0350 SapurV1A.0168s0480 SapurV1A.0169s0010 SapurV1A.0171s0130 SapurV1A.0172s0310 SapurV1A.0176s0510 SapurV1A.0177s0260 SapurV1A.0177s0340 SapurV1A.0179s0270 SapurV1A.0180s0020 SapurV1A.0181s0080 SapurV1A.0183s0150 SapurV1A.0183s0160 SapurV1A.0183s0270 SapurV1A.0185s0020 SapurV1A.0186s0260 SapurV1A.0187s0290 SapurV1A.0187s0300 SapurV1A.0188s0260 SapurV1A.0190s0010 SapurV1A.0191s0190 SapurV1A.0191s0290
SapurV1A.0196s0240 SapurV1A.0197s0120 SapurV1A.0197s0280 SapurV1A.0200s0020 SapurV1A.0200s0350 SapurV1A.0203s0190 SapurV1A.0206s0180 SapurV1A.0208s0070 SapurV1A.0208s0090 SapurV1A.0209s0270 SapurV1A.0209s0280 SapurV1A.0210s0200 SapurV1A.0210s0270 SapurV1A.0214s0140 SapurV1A.0216s0170 SapurV1A.0217s0030 SapurV1A.0218s0030 SapurV1A.0218s0470 SapurV1A.0219s0030 SapurV1A.0219s0040 SapurV1A.0219s0430 SapurV1A.0220s0230 SapurV1A.0226s0120 SapurV1A.0227s0200 SapurV1A.0231s0200
SapurV1A.0232s0170 SapurV1A.0238s0030 SapurV1A.0239s0150 SapurV1A.0240s0100 SapurV1A.0242s0090 SapurV1A.0243s0100 SapurV1A.0246s0090 SapurV1A.0246s0120 SapurV1A.0248s0170 SapurV1A.0248s0220 SapurV1A.0248s0400 SapurV1A.0249s0260 SapurV1A.0250s0010 SapurV1A.0255s0220 SapurV1A.0256s0090 SapurV1A.0258s0240 SapurV1A.0262s0170 SapurV1A.0264s0450 SapurV1A.0265s0140 SapurV1A.0266s0510 SapurV1A.0267s0210 SapurV1A.0267s0300 SapurV1A.0267s0340 SapurV1A.0273s0250 SapurV1A.0274s0250
SapurV1A.0277s0250 SapurV1A.0280s0110 SapurV1A.0280s0290 SapurV1A.0281s0030 SapurV1A.0281s0300 SapurV1A.0283s0060 SapurV1A.0283s0290 SapurV1A.0285s0240 SapurV1A.0287s0120 SapurV1A.0287s0320 SapurV1A.0289s0160 SapurV1A.0290s0070 SapurV1A.0290s0120 SapurV1A.0293s0150 SapurV1A.0294s0040 SapurV1A.0296s0140 SapurV1A.0297s0050 SapurV1A.0299s0190 SapurV1A.0301s0010 SapurV1A.0302s0210 SapurV1A.0304s0080 SapurV1A.0307s0180 SapurV1A.0307s0220 SapurV1A.0308s0180 SapurV1A.0311s0050
SapurV1A.0312s0260 SapurV1A.0312s0270 SapurV1A.0322s0150 SapurV1A.0323s0090 SapurV1A.0325s0140 SapurV1A.0326s0180 SapurV1A.0326s0260 SapurV1A.0326s0270 SapurV1A.0329s0150 SapurV1A.0332s0070 SapurV1A.0334s0140 SapurV1A.0338s0280 SapurV1A.0340s0130 SapurV1A.0340s0240 SapurV1A.0341s0140 SapurV1A.0349s0010 SapurV1A.0350s0010 SapurV1A.0350s0250 SapurV1A.0355s0030 SapurV1A.0356s0190 SapurV1A.0357s0050 SapurV1A.0360s0160 SapurV1A.0361s0020 SapurV1A.0362s0050 SapurV1A.0366s0050
SapurV1A.0372s0070 SapurV1A.0373s0100 SapurV1A.0376s0140 SapurV1A.0378s0220 SapurV1A.0379s0350 SapurV1A.0379s0410 SapurV1A.0386s0060 SapurV1A.0389s0180 SapurV1A.0394s0180 SapurV1A.0396s0050 SapurV1A.0398s0100 SapurV1A.0400s0230 SapurV1A.0404s0040 SapurV1A.0406s0080 SapurV1A.0406s0140 SapurV1A.0406s0200 SapurV1A.0406s0240 SapurV1A.0407s0070 SapurV1A.0407s0270 SapurV1A.0408s0140 SapurV1A.0409s0030 SapurV1A.0413s0100 SapurV1A.0414s0130 SapurV1A.0421s0020 SapurV1A.0421s0110
SapurV1A.0426s0070 SapurV1A.0432s0120 SapurV1A.0434s0080 SapurV1A.0440s0060 SapurV1A.0442s0160 SapurV1A.0443s0040 SapurV1A.0446s0110 SapurV1A.0446s0230 SapurV1A.0452s0060 SapurV1A.0452s0080 SapurV1A.0453s0270 SapurV1A.0459s0200 SapurV1A.0460s0060 SapurV1A.0466s0030 SapurV1A.0470s0230 SapurV1A.0474s0090 SapurV1A.0482s0040 SapurV1A.0487s0080 SapurV1A.0491s0020 SapurV1A.0492s0170 SapurV1A.0492s0190 SapurV1A.0494s0090 SapurV1A.0495s0080 SapurV1A.0497s0100 SapurV1A.0500s0160
SapurV1A.0500s0170 SapurV1A.0508s0260 SapurV1A.0510s0170 SapurV1A.0514s0100 SapurV1A.0514s0200 SapurV1A.0516s0080 SapurV1A.0523s0170 SapurV1A.0523s0250 SapurV1A.0534s0100 SapurV1A.0534s0230 SapurV1A.0548s0120 SapurV1A.0550s0140 SapurV1A.0558s0030 SapurV1A.0559s0150 SapurV1A.0566s0130 SapurV1A.0566s0190 SapurV1A.0567s0060 SapurV1A.0569s0030 SapurV1A.0576s0110 SapurV1A.0585s0030 SapurV1A.0591s0100 SapurV1A.0597s0010 SapurV1A.0603s0080 SapurV1A.0604s0180 SapurV1A.0606s0090
SapurV1A.0612s0030 SapurV1A.0616s0110 SapurV1A.0623s0030 SapurV1A.0623s0040 SapurV1A.0625s0060 SapurV1A.0630s0090 SapurV1A.0634s0130 SapurV1A.0635s0150 SapurV1A.0643s0230 SapurV1A.0651s0010 SapurV1A.0659s0060 SapurV1A.0661s0120 SapurV1A.0667s0100 SapurV1A.0670s0050 SapurV1A.0672s0010 SapurV1A.0673s0130 SapurV1A.0676s0100 SapurV1A.0686s0130 SapurV1A.0686s0140 SapurV1A.0689s0020 SapurV1A.0699s0050 SapurV1A.0715s0030 SapurV1A.0718s0080 SapurV1A.0720s0110 SapurV1A.0725s0010
SapurV1A.0729s0150 SapurV1A.0730s0150 SapurV1A.0731s0130 SapurV1A.0734s0030 SapurV1A.0737s0030 SapurV1A.0741s0020 SapurV1A.0755s0060 SapurV1A.0765s0050 SapurV1A.0768s0160 SapurV1A.0772s0150 SapurV1A.0776s0150 SapurV1A.0781s0120 SapurV1A.0782s0020 SapurV1A.0790s0200 SapurV1A.0795s0070 SapurV1A.0805s0010 SapurV1A.0806s0260 SapurV1A.0809s0040 SapurV1A.0814s0040 SapurV1A.0824s0050 SapurV1A.0825s0050 SapurV1A.0825s0070 SapurV1A.0830s0020 SapurV1A.0839s0010 SapurV1A.0840s0030
SapurV1A.0844s0040 SapurV1A.0846s0030 SapurV1A.0854s0090 SapurV1A.0861s0160 SapurV1A.0862s0230 SapurV1A.0867s0050 SapurV1A.0876s0050 SapurV1A.0890s0050 SapurV1A.0890s0110 SapurV1A.0905s0010 SapurV1A.0912s0020 SapurV1A.0914s0080 SapurV1A.0917s0020 SapurV1A.0920s0170 SapurV1A.0921s0110 SapurV1A.0925s0070 SapurV1A.0929s0020 SapurV1A.0945s0010 SapurV1A.0947s0060 SapurV1A.0949s0130 SapurV1A.0967s0040 SapurV1A.0971s0170 SapurV1A.0972s0010 SapurV1A.0973s0070 SapurV1A.0980s0030
SapurV1A.0981s0040 SapurV1A.0990s0010 SapurV1A.0991s0010 SapurV1A.0993s0130 SapurV1A.1014s0020 SapurV1A.1017s0020 SapurV1A.1023s0090 SapurV1A.1057s0070 SapurV1A.1066s0030 SapurV1A.1067s0030 SapurV1A.1100s0080 SapurV1A.1104s0010 SapurV1A.1105s0120 SapurV1A.1107s0050 SapurV1A.1107s0060 SapurV1A.1134s0030 SapurV1A.1134s0080 SapurV1A.1139s0040 SapurV1A.1142s0040 SapurV1A.1144s0090 SapurV1A.1165s0100 SapurV1A.1167s0020 SapurV1A.1176s0100 SapurV1A.1176s0140 SapurV1A.1182s0040
SapurV1A.1186s0100 SapurV1A.1193s0050 SapurV1A.1195s0040 SapurV1A.1202s0040 SapurV1A.1204s0060 SapurV1A.1205s0060 SapurV1A.1216s0010 SapurV1A.1230s0050 SapurV1A.1243s0080 SapurV1A.1258s0140 SapurV1A.1265s0040 SapurV1A.1303s0060 SapurV1A.1328s0070 SapurV1A.1334s0080 SapurV1A.1336s0030 SapurV1A.1342s0090 SapurV1A.1365s0030 SapurV1A.1376s0020 SapurV1A.1386s0020 SapurV1A.1400s0030 SapurV1A.1412s0060 SapurV1A.1418s0040 SapurV1A.1454s0020 SapurV1A.1477s0010 SapurV1A.1485s0090
SapurV1A.1496s0120 SapurV1A.1499s0060 SapurV1A.1500s0010 SapurV1A.1535s0060 SapurV1A.1545s0070 SapurV1A.1546s0020 SapurV1A.1550s0010 SapurV1A.1554s0020 SapurV1A.1562s0090 SapurV1A.1564s0050 SapurV1A.1573s0010 SapurV1A.1601s0030 SapurV1A.1617s0100 SapurV1A.1625s0030 SapurV1A.1631s0020 SapurV1A.1640s0010 SapurV1A.1640s0070 SapurV1A.1646s0010 SapurV1A.1662s0040 SapurV1A.1668s0010 SapurV1A.1744s0010 SapurV1A.1744s0030 SapurV1A.1771s0010 SapurV1A.1772s0030 SapurV1A.1777s0030
SapurV1A.1797s0050 SapurV1A.1801s0040 SapurV1A.1828s0020 SapurV1A.1843s0030 SapurV1A.1895s0010 SapurV1A.1895s0020 SapurV1A.1956s0010 SapurV1A.1996s0020 SapurV1A.2004s0050 SapurV1A.2029s0010 SapurV1A.2070s0020 SapurV1A.2080s0010 SapurV1A.2086s0010 SapurV1A.2181s0010 SapurV1A.2265s0010 SapurV1A.2271s0010 SapurV1A.2277s0030 SapurV1A.2371s0030 SapurV1A.2401s0010 SapurV1A.2426s0020 SapurV1A.2463s0040 SapurV1A.2497s0030 SapurV1A.2512s0030 SapurV1A.2524s0010 SapurV1A.2530s0010
SapurV1A.2546s0020 SapurV1A.2583s0030 SapurV1A.2637s0030 SapurV1A.2641s0040 SapurV1A.2672s0010 SapurV1A.2696s0020 SapurV1A.2801s0030 SapurV1A.2807s0020 SapurV1A.2875s0020 SapurV1A.2881s0010 SapurV1A.2891s0050 SapurV1A.2933s0010 SapurV1A.2968s0030 SapurV1A.3011s0020 SapurV1A.3083s0010 SapurV1A.3102s0020 SapurV1A.3173s0010 SapurV1A.3173s0020 SapurV1A.3210s0010 SapurV1A.3215s0030 SapurV1A.3241s0010 SapurV1A.3397s0020 SapurV1A.3478s0020 SapurV1A.3510s0010 SapurV1A.3689s0010
SapurV1A.3735s0010 SapurV1A.3735s0030 SapurV1A.3756s0010 SapurV1A.3839s0010 SapurV1A.3885s0010 SapurV1A.4005s0010 SapurV1A.4052s0010 SapurV1A.4099s0010 SapurV1A.4155s0010 SapurV1A.4211s0010 SapurV1A.4223s0010

Targets with a motif in a conserved element (1546):
SapurV1A.0449s0300, SapurV1A.0214s0010, SapurV1A.0456s0280, SapurV1A.2250s0010, SapurV1A.0153s0340, SapurV1A.0018s0230, SapurV1A.0041s0550, SapurV1A.3467s0010, SapurV1A.0308s0050, SapurV1A.0417s0230, SapurV1A.0258s0030, SapurV1A.0173s0270, SapurV1A.0201s0080, SapurV1A.1214s0020, SapurV1A.0637s0140, SapurV1A.0007s1240, SapurV1A.0580s0190, SapurV1A.0186s0440, SapurV1A.0035s0440, SapurV1A.5088s0010, SapurV1A.0029s0440, SapurV1A.0025s0760, SapurV1A.0036s0420, SapurV1A.0185s0180, SapurV1A.0150s0050,
SapurV1A.0162s0440, SapurV1A.0243s0160, SapurV1A.0415s0020, SapurV1A.0603s0150, SapurV1A.0791s0020, SapurV1A.1349s0060, SapurV1A.0008s0420, SapurV1A.0054s0400, SapurV1A.0709s0160, SapurV1A.0465s0260, SapurV1A.0716s0060, SapurV1A.0927s0100, SapurV1A.1002s0050, SapurV1A.0214s0100, SapurV1A.0841s0170, SapurV1A.3869s0010, SapurV1A.5044s0010, SapurV1A.0219s0450, SapurV1A.3089s0020, SapurV1A.1765s0020, SapurV1A.0610s0060, SapurV1A.0313s0040, SapurV1A.0327s0170, SapurV1A.0075s0080, SapurV1A.1346s0040,
SapurV1A.1463s0010, SapurV1A.0042s0600, SapurV1A.0012s0780, SapurV1A.1238s0090, SapurV1A.4045s0010, SapurV1A.0132s0080, SapurV1A.3520s0010, SapurV1A.0319s0200, SapurV1A.0727s0010, SapurV1A.3011s0030, SapurV1A.2285s0010, SapurV1A.3189s0010, SapurV1A.1605s0010, SapurV1A.0510s0180, SapurV1A.0243s0280, SapurV1A.0833s0110, SapurV1A.0395s0050, SapurV1A.0129s0290, SapurV1A.0002s0650, SapurV1A.0928s0030, SapurV1A.1509s0030, SapurV1A.0499s0190, SapurV1A.0332s0240, SapurV1A.0035s0320, SapurV1A.2246s0010,
SapurV1A.0050s0080, SapurV1A.1324s0030, SapurV1A.0248s0410, SapurV1A.0223s0250, SapurV1A.0512s0010, SapurV1A.0034s0100, SapurV1A.0140s0290, SapurV1A.0232s0080, SapurV1A.0123s0220, SapurV1A.0203s0170, SapurV1A.0732s0020, SapurV1A.1820s0050, SapurV1A.0114s0410, SapurV1A.0001s0980, SapurV1A.0213s0100, SapurV1A.2774s0010, SapurV1A.0468s0290, SapurV1A.0060s0430, SapurV1A.0008s1080, SapurV1A.1214s0030, SapurV1A.0442s0020, SapurV1A.0666s0100, SapurV1A.0943s0110, SapurV1A.1357s0050, SapurV1A.0321s0030,
SapurV1A.0010s0850, SapurV1A.0254s0130, SapurV1A.0013s1070, SapurV1A.0129s0080, SapurV1A.0870s0200, SapurV1A.0706s0040, SapurV1A.0794s0120, SapurV1A.0793s0060, SapurV1A.1801s0020, SapurV1A.0458s0100, SapurV1A.0392s0120, SapurV1A.0039s0550, SapurV1A.0020s0320, SapurV1A.0880s0110, SapurV1A.0803s0020, SapurV1A.0560s0040, SapurV1A.2092s0020, SapurV1A.0189s0040, SapurV1A.0920s0040, SapurV1A.0114s0290, SapurV1A.0006s0890, SapurV1A.0791s0120, SapurV1A.0381s0010, SapurV1A.0300s0020, SapurV1A.0609s0120,
SapurV1A.0310s0170, SapurV1A.0197s0330, SapurV1A.0002s0890, SapurV1A.0933s0160, SapurV1A.1550s0060, SapurV1A.0017s0260, SapurV1A.0190s0280, SapurV1A.0615s0200, SapurV1A.0009s1060, SapurV1A.0729s0100, SapurV1A.0097s0200, SapurV1A.0617s0010, SapurV1A.0015s0980, SapurV1A.0026s0060, SapurV1A.0917s0110, SapurV1A.0144s0330, SapurV1A.0150s0060, SapurV1A.0089s0150, SapurV1A.0636s0080, SapurV1A.0365s0160, SapurV1A.0454s0110, SapurV1A.0034s0270, SapurV1A.0168s0460, SapurV1A.0396s0190, SapurV1A.0857s0180,
SapurV1A.0092s0250, SapurV1A.0253s0200, SapurV1A.0201s0140, SapurV1A.0062s0350, SapurV1A.1056s0060, SapurV1A.0152s0170, SapurV1A.0020s0490, SapurV1A.0033s0440, SapurV1A.4136s0010, SapurV1A.0027s0590, SapurV1A.0021s0460, SapurV1A.0818s0020, SapurV1A.0537s0180, SapurV1A.0121s0140, SapurV1A.0205s0110, SapurV1A.0795s0010, SapurV1A.0034s0190, SapurV1A.0014s1300, SapurV1A.0004s0320, SapurV1A.0071s0440, SapurV1A.2124s0010, SapurV1A.2051s0040, SapurV1A.1041s0060, SapurV1A.0688s0060, SapurV1A.0368s0200,
SapurV1A.0223s0230, SapurV1A.1162s0120, SapurV1A.0044s0190, SapurV1A.0591s0020, SapurV1A.0424s0220, SapurV1A.0981s0100, SapurV1A.1349s0020, SapurV1A.0389s0290, SapurV1A.0255s0070, SapurV1A.0006s0250, SapurV1A.0168s0090, SapurV1A.0061s0020, SapurV1A.1128s0090, SapurV1A.0256s0170, SapurV1A.1705s0020, SapurV1A.0973s0060, SapurV1A.3547s0010, SapurV1A.0133s0040, SapurV1A.1055s0130, SapurV1A.0619s0020, SapurV1A.0047s0660, SapurV1A.0079s0230, SapurV1A.0205s0200, SapurV1A.1505s0010, SapurV1A.0115s0340,
SapurV1A.0560s0090, SapurV1A.2155s0020, SapurV1A.0006s1030, SapurV1A.0129s0300, SapurV1A.0129s0020, SapurV1A.1602s0010, SapurV1A.0878s0020, SapurV1A.0002s0790, SapurV1A.0356s0100, SapurV1A.0001s2800, SapurV1A.0506s0060, SapurV1A.0525s0240, SapurV1A.0074s0350, SapurV1A.1330s0030, SapurV1A.0125s0090, SapurV1A.0818s0030, SapurV1A.1128s0010, SapurV1A.0432s0190, SapurV1A.0505s0060, SapurV1A.0185s0210, SapurV1A.0044s0100, SapurV1A.0614s0130, SapurV1A.0179s0260, SapurV1A.0139s0160, SapurV1A.3209s0030,
SapurV1A.1319s0040, SapurV1A.0131s0430, SapurV1A.0598s0070, SapurV1A.0004s0910, SapurV1A.0717s0110, SapurV1A.0053s0380, SapurV1A.2831s0010, SapurV1A.0210s0240, SapurV1A.0030s0230, SapurV1A.0179s0200, SapurV1A.0030s0420, SapurV1A.0128s0300, SapurV1A.0186s0220, SapurV1A.2051s0010, SapurV1A.0095s0130, SapurV1A.1523s0080, SapurV1A.0188s0170, SapurV1A.2187s0010, SapurV1A.0262s0090, SapurV1A.0357s0090, SapurV1A.0061s0420, SapurV1A.0173s0230, SapurV1A.0018s0470, SapurV1A.3423s0010, SapurV1A.1124s0150,
SapurV1A.1122s0010, SapurV1A.2744s0010, SapurV1A.1134s0140, SapurV1A.0153s0330, SapurV1A.0518s0050, SapurV1A.0372s0200, SapurV1A.0088s0590, SapurV1A.0225s0050, SapurV1A.0048s0460, SapurV1A.0094s0430, SapurV1A.0007s1210, SapurV1A.1458s0020, SapurV1A.1444s0040, SapurV1A.0418s0090, SapurV1A.0356s0140, SapurV1A.0920s0150, SapurV1A.1302s0070, SapurV1A.0864s0080, SapurV1A.0702s0070, SapurV1A.2140s0050, SapurV1A.0068s0190, SapurV1A.0002s0480, SapurV1A.0118s0120, SapurV1A.1660s0020, SapurV1A.1945s0040,
SapurV1A.0271s0020, SapurV1A.0850s0030, SapurV1A.0207s0080, SapurV1A.0045s0080, SapurV1A.0052s0560, SapurV1A.0032s0340, SapurV1A.0106s0350, SapurV1A.2117s0040, SapurV1A.0222s0270, SapurV1A.0316s0120, SapurV1A.0896s0110, SapurV1A.0167s0080, SapurV1A.0065s0300, SapurV1A.1172s0070, SapurV1A.0103s0030, SapurV1A.0299s0230, SapurV1A.0304s0270, SapurV1A.0296s0260, SapurV1A.0826s0030, SapurV1A.0621s0140, SapurV1A.0123s0280, SapurV1A.0260s0300, SapurV1A.0093s0330, SapurV1A.0217s0150, SapurV1A.0345s0120,
SapurV1A.0255s0120, SapurV1A.2022s0020, SapurV1A.0331s0050, SapurV1A.0114s0130, SapurV1A.0025s0840, SapurV1A.0465s0180, SapurV1A.0218s0370, SapurV1A.0271s0070, SapurV1A.0694s0020, SapurV1A.0132s0160, SapurV1A.0060s0030, SapurV1A.0082s0060, SapurV1A.0866s0120, SapurV1A.0271s0160, SapurV1A.0151s0360, SapurV1A.0092s0450, SapurV1A.0401s0030, SapurV1A.0025s0750, SapurV1A.0826s0110, SapurV1A.0251s0160, SapurV1A.0403s0050, SapurV1A.0614s0140, SapurV1A.1951s0050, SapurV1A.1856s0060, SapurV1A.0760s0040,
SapurV1A.2250s0020, SapurV1A.0018s0170, SapurV1A.0514s0270, SapurV1A.0228s0110, SapurV1A.0012s0880, SapurV1A.0283s0090, SapurV1A.2239s0010, SapurV1A.0271s0120, SapurV1A.0026s0120, SapurV1A.0022s0560, SapurV1A.0109s0140, SapurV1A.0105s0280, SapurV1A.0041s0290, SapurV1A.0957s0060, SapurV1A.0919s0120, SapurV1A.0009s1220, SapurV1A.2187s0040, SapurV1A.0633s0130, SapurV1A.1057s0050, SapurV1A.0705s0080, SapurV1A.0081s0490, SapurV1A.0124s0210, SapurV1A.0643s0100, SapurV1A.0062s0030, SapurV1A.0539s0020,
SapurV1A.0331s0080, SapurV1A.0180s0200, SapurV1A.0141s0250, SapurV1A.0033s0300, SapurV1A.0668s0090, SapurV1A.0777s0090, SapurV1A.0013s1100, SapurV1A.0009s0430, SapurV1A.0295s0180, SapurV1A.1312s0050, SapurV1A.0051s0110, SapurV1A.1243s0010, SapurV1A.0030s0320, SapurV1A.0008s0570, SapurV1A.0003s0180, SapurV1A.0199s0200, SapurV1A.0673s0100, SapurV1A.0515s0090, SapurV1A.2144s0020, SapurV1A.0009s1230, SapurV1A.0016s0610, SapurV1A.0210s0140, SapurV1A.1110s0040, SapurV1A.0161s0240, SapurV1A.0107s0110,
SapurV1A.0313s0070, SapurV1A.0293s0120, SapurV1A.0270s0210, SapurV1A.1329s0030, SapurV1A.1772s0020, SapurV1A.0134s0210, SapurV1A.3294s0010, SapurV1A.0788s0110, SapurV1A.0012s0720, SapurV1A.1156s0050, SapurV1A.0009s1100, SapurV1A.0167s0150, SapurV1A.0636s0090, SapurV1A.0423s0010, SapurV1A.1215s0030, SapurV1A.0016s0810, SapurV1A.0588s0010, SapurV1A.0055s0050, SapurV1A.0545s0020, SapurV1A.0253s0300, SapurV1A.2554s0030, SapurV1A.0208s0240, SapurV1A.0002s0780, SapurV1A.0875s0010, SapurV1A.0684s0140,
SapurV1A.0013s0770, SapurV1A.0446s0090, SapurV1A.0083s0090, SapurV1A.0233s0030, SapurV1A.0095s0120, SapurV1A.0404s0070, SapurV1A.0126s0320, SapurV1A.0076s0210, SapurV1A.0354s0120, SapurV1A.0468s0300, SapurV1A.0029s0570, SapurV1A.0036s0470, SapurV1A.0214s0290, SapurV1A.0407s0120, SapurV1A.0281s0230, SapurV1A.0027s0370, SapurV1A.1123s0010, SapurV1A.0020s0610, SapurV1A.4022s0010, SapurV1A.0003s0390, SapurV1A.0456s0290, SapurV1A.0208s0320, SapurV1A.2390s0020, SapurV1A.0524s0190, SapurV1A.1566s0010,
SapurV1A.4100s0010, SapurV1A.0361s0190, SapurV1A.0691s0010, SapurV1A.1577s0010, SapurV1A.0365s0260, SapurV1A.0816s0020, SapurV1A.0978s0100, SapurV1A.0092s0070, SapurV1A.0291s0020, SapurV1A.0036s1210, SapurV1A.0817s0050, SapurV1A.0468s0330, SapurV1A.0002s0850, SapurV1A.1319s0050, SapurV1A.2376s0030, SapurV1A.1483s0080, SapurV1A.2847s0020, SapurV1A.3079s0010, SapurV1A.0124s0080, SapurV1A.0364s0250, SapurV1A.0013s0280, SapurV1A.0041s0010, SapurV1A.0179s0180, SapurV1A.0313s0180, SapurV1A.2397s0010,
SapurV1A.0054s0220, SapurV1A.0006s0020, SapurV1A.1152s0040, SapurV1A.0798s0040, SapurV1A.0365s0110, SapurV1A.0216s0150, SapurV1A.0577s0150, SapurV1A.0025s0360, SapurV1A.0419s0260, SapurV1A.0424s0010, SapurV1A.0476s0080, SapurV1A.0611s0130, SapurV1A.0290s0150, SapurV1A.0161s0020, SapurV1A.1054s0020, SapurV1A.0868s0040, SapurV1A.1458s0070, SapurV1A.0691s0170, SapurV1A.0022s0700, SapurV1A.0370s0070, SapurV1A.0038s0180, SapurV1A.0591s0040, SapurV1A.0456s0010, SapurV1A.0951s0070, SapurV1A.0077s0420,
SapurV1A.0118s0270, SapurV1A.0058s0580, SapurV1A.1586s0010, SapurV1A.0364s0010, SapurV1A.1030s0100, SapurV1A.0214s0040, SapurV1A.0003s0870, SapurV1A.0789s0100, SapurV1A.0091s0190, SapurV1A.1444s0050, SapurV1A.0645s0180, SapurV1A.0151s0020, SapurV1A.0810s0030, SapurV1A.0313s0110, SapurV1A.1243s0050, SapurV1A.0065s0470, SapurV1A.0627s0020, SapurV1A.0670s0220, SapurV1A.0120s0410, SapurV1A.0010s0580, SapurV1A.0017s0280, SapurV1A.1241s0060, SapurV1A.0054s0330, SapurV1A.4238s0020, SapurV1A.0245s0020
